EMBL GEMs Gordonia hydrophobica NBRC 16057: Transport, Outer Membrane
Organism: Gordonia hydrophobica NBRC 16057
6 reactions.
The model file names no subsystems; reactions are grouped by the subsystem or pathway that their identifiers have in BiGG, VMH, KEGG or MetaCyc, so a group may be only a fragment of its pathway.

reaction | equation | compartment | EC | gene rule | PMID
CATECHOLtex: Catechol transport via diffusion  extracellular to periplasm | Catechol [extracellular space] <=> Catechol [periplasm] | several | - | - | -
CONFRLtex: Conyferyl alcohol transport via diffusion  extracellular to periplasm | Coniferol [extracellular space] <=> Coniferol [periplasm] | several | - | - | -
HPAtex: 4-hydroxyphenylacetate transport via diffusion (extracellular to periplasm) | 4-Hydroxyphenylacetate [extracellular space] <=> 4-Hydroxyphenylacetate [periplasm] | several | - | - | -
PHEMEtiex: Protoheme transport irreversible out via diffusion (periplasm to extracellular) | Protoheme [periplasm] => Protoheme [extracellular space] | several | - | - | -
SALCHS4FEtonex: Salmochelin S4 Fe III transport via ton system extracellular | H+ [periplasm] + Salmochelin-S4-Fe-III [extracellular space] => H+ [cytosol] + Salmochelin-S4-Fe-III [periplasm] | several | - | - | -
VANLNtex: Vanillin transport via diffusion  extracellular to periplasm | Vanillin [extracellular space] <=> Vanillin [periplasm] | several | - | - | -